One subsystem of EMBL GEMs Gracilibacillus ureilyticus CGMCC 1 7727, a genome-scale metabolic model of Gracilibacillus ureilyticus CGMCC 1 7727: 3 reactions and 1 gene.
The model file names no subsystems; reactions are grouped by the subsystem or pathway that their identifiers have in BiGG, VMH, KEGG or MetaCyc, so a group may be only a fragment of its pathway.

- ATP + CoA + Hexadecanoate (n-C16:0) => AMP + Palmitoyl-CoA (n-C16:0CoA) + Diphosphate in the cytosol. Fatty acid  CoA ligase  hexadecanoate (EC 6.2.1.3), encoded by WP_089739153.1.
- ATP + CoA + Hexadecenoate (n-C16:1) => AMP + Hexadecenoyl-CoA (n-C16:1CoA) + Diphosphate in the cytosol. Fatty acid  CoA ligase  hexadecenoate, encoded by WP_089739153.1.
- ATP + CoA + Octadecenoate (n-C18:1) => AMP + Octadecenoyl-CoA (n-C18:1CoA) + Diphosphate in the cytosol. Fatty acid  CoA ligase  octadecenoate, encoded by WP_089739153.1.

Subsystem: Fatty acid activation